# Tp53
Organism: Mus musculus (translated from human by orthology)
Modification: phosphorylation
Evidence: text mining, prediction, high-throughput screens or automatic expansion of pathway diagrams; not curated as such by hand; the effect may be indirect
Protein name: Cellular tumor antigen p53

Proteins and sites reported downstream:
1. Cdk1: Tyr15 [REACH; PMID 15529313]
2. Cdkn1b: Thr197 [REACH; PMID 28230855]
3. Chek1: Ser317 [REACH; PMID 29874588]
4. Chek2: Thr68 [REACH; PMID 24553354]; Thr77 [REACH; PMID 24553354]
5. Dusp26: Ser21 [Sparser; PMID 20562916]
6. Eif4ebp1: Thr69 [REACH; PMID 33038921]
7. Fabp5: Ser16 [Sparser; PMID 27047747]
8. Foxo3: Ser317 [RLIMS-P; PMID 24864229]
9. H2ax: Ser140 [REACH; PMID 15177039, 24413150]
10. Hipk2: Ser46 [RLIMS-P; PMID 27901482]
11. Hsf1: Ser326 [Sparser; PMID 24763051]
12. Igf1r: Tyr1163 [BEL-Large-Corpus; PMID 19738076]
13. Mdm2: Ser163 [REACH; PMID 22975685]; Ser189 [REACH; PMID 22975685]
14. Pkm: Tyr105 [REACH, Sparser; PMID 27385486]
15. Ppp1r12a: Thr694 [REACH; PMID 24343302]; Thr698 [REACH; PMID 24343302]
16. Rela: Ser534 [Sparser; PMID 18477470]; Ser538 [Sparser; PMID 18477470]
17. Rpa2: Ser33 [REACH; PMID 29874588]
18. Sirt1: Ser46 [REACH]
19. Stat1: Tyr701 [REACH; PMID 31506076]
20. Stat3: Tyr704 [REACH; PMID 29518696]; Tyr705 [REACH; PMID 29518696]
21. Tp53: Ser7 [REACH; PMID 27428957]; Ser9 [REACH; PMID 27428957]; Ser18 [REACH, Sparser; PMID 14757188, 16151020, 16426974, 17932621, 19166313, 21303982, 21315088, 25697906, 26290450, 26832796, 26965143, 27031960, 27199919, 27663420, 28842590, 30158672, 30177839, 31594538, 33411764, 33431809, 33547416]; Thr21 [REACH; PMID 22112863]; Ser23 [REACH, Sparser; PMID 21624367, 24982848, 26882840, 31594538]; Ser37 [REACH, Sparser; PMID 20354524, 22112863]; Ser312 [REACH, Sparser; PMID 30266789, 30481564]; Ser373 [REACH; PMID 23840442]; Ser389 [REACH, Sparser; PMID 20354524, 2052362, 29033320]
22. Trp53: Ser18 [REACH, Sparser; PMID 14757188, 16151020, 16426974, 17932621, 19166313, 21303982, 21315088, 25697906, 26290450, 26832796, 26965143, 27031960, 27199919, 27663420, 28842590, 30158672, 30177839, 31594538, 33411764, 33431809, 33547416]